Glycerolipid metabolism - Paucilactobacillus nenjiangensis
KEGG pathway lnn00561
Organism: Paucilactobacillus nenjiangensis (Prokaryotes > Bacteria > Bacilli > Paucilactobacillus)
The steps and any description are KEGG's general ones. This genome's genes are matched to them by orthology.
Class: Metabolism > Lipid metabolism

Reactions:
* 1-Acyl-sn-glycerol 3-phosphate => Phosphatidate. Phosphatidate + CoA <=> 1-Acyl-sn-glycerol 3-phosphate + Acyl-CoA (R02241, EC 2.3.1.51). Catalysed by 1-acyl-sn-glycerol-3-phosphate acyltransferase: F0161_07105.
* Glycerol => sn-Glycerol 3-phosphate. ATP + Glycerol <=> ADP + sn-Glycerol 3-phosphate (R00847, EC 2.7.1.30). Catalysed by glycerol kinase: glpK (F0161_01805), glpK (F0161_05620).
* Acyl phosphate + sn-Glycerol 3-phosphate => 1-Acyl-sn-glycerol 3-phosphate. Acyl phosphate + sn-Glycerol 3-phosphate <=> 1-Acyl-sn-glycerol 3-phosphate + Orthophosphate (R12241, EC 2.3.1.275). Catalysed by acyl phosphate:glycerol-3-phosphate acyltransferase: F0161_05875.
* 1,2-Diacyl-sn-glycerol => Phosphatidate. ATP + 1,2-Diacyl-sn-glycerol <=> ADP + Phosphatidate (R02240, EC 2.7.1.107). Catalysed by diacylglycerol kinase (ATP): F0161_03850.
* Diglucosyldiacylglycerol => Glycerophosphoglycoglycerolipid. Phosphatidylglycerol + Diglucosyldiacylglycerol <=> 1,2-Diacyl-sn-glycerol + Glycerophosphoglycoglycerolipid (R05081, EC 2.7.8.20). Catalysed by lipoteichoic acid synthase: F0161_02410, F0161_02945.
* Digalactosyl-diacylglycerol => 1,2-Diacyl-3-beta-D-galactosyl-sn-glycerol. Digalactosyl-diacylglycerol + H2O <=> 1,2-Diacyl-3-beta-D-galactosyl-sn-glycerol + D-Galactose (R04470, EC 3.2.1.22). Catalysed by alpha-galactosidase: F0161_10805.
* 1,2-Diacyl-sn-glycerol => 1,2-Diacyl-3-alpha-D-glucosyl-sn-glycerol. UDP-glucose + 1,2-Diacyl-sn-glycerol <=> UDP + 1,2-Diacyl-3-alpha-D-glucosyl-sn-glycerol (R10850, EC 2.4.1.337). Catalysed by 1,2-diacylglycerol 3-alpha-glucosyltransferase: F0161_04285.
* alpha-Kojibiosyldiacylglycerol => Glycerophosphoglycoglycerolipid. Phosphatidylglycerol + alpha-Kojibiosyldiacylglycerol <=> 1,2-Diacyl-sn-glycerol + Glycerophosphoglycoglycerolipid (R10849, EC 2.7.8.20). Catalysed by lipoteichoic acid synthase: F0161_02410, F0161_02945.
* Glycerol <=> Glycerone. Glycerol + NAD+ <=> Glycerone + NADH + H+ (R01034, EC 1.1.1.6). Catalysed by glycerol dehydrogenase: F0161_00750.
* D-Glycerate => 2-Phospho-D-glycerate. D-Glycerate + ATP <=> 2-Phospho-D-glycerate + ADP (R08572, EC 2.7.1.165). Catalysed by glycerate 2-kinase: F0161_06545.
* 3-Hydroxypropanal => Propane-1,3-diol. Propane-1,3-diol + NAD+ <=> 3-Hydroxypropanal + NADH + H+ (R03119, EC 1.1.1.202). Catalysed by 1,3-propanediol dehydrogenase: F0161_01695.
* Acyl-[acyl-carrier protein] => Acyl phosphate. Acyl-[acyl-carrier protein] + Orthophosphate <=> Acyl phosphate + Acyl-carrier protein (R12240, EC 2.3.1.274). Catalysed by phosphate acyltransferase: plsX (F0161_05540).
